Cellular respiration > tricarboxylic acid cycle > succinate dehydrogenase complex
Selaginella moellendorffii, MapMan bin assignment (PLAZA 5.0)

Identifier: 2.3.6
Parent bin: Cellular respiration > tricarboxylic acid cycle
Child terms with annotated genes: Cellular respiration > tricarboxylic acid cycle > succinate dehydrogenase complex > components (9); Cellular respiration > tricarboxylic acid cycle > succinate dehydrogenase complex > assembly (1)

Cellular respiration > tricarboxylic acid cycle > succinate dehydrogenase complex > components (9):
- SMO116G0376
- SMO167G0065
- SMO201G0193
- SMO230G0050
- SMO347G0261
- SMO347G0363
- SMO351G0505
- SMO353G0257
- SMO364G0346

Cellular respiration > tricarboxylic acid cycle > succinate dehydrogenase complex > assembly (1):
- SMO146G0118
